Organism: Mannheimia granulomatis. Proteins placed by automatic annotation (unreviewed entries).

Sub-pathway: UDP-N-acetyl-alpha-D-glucosamine from N-acetyl-alpha-D-glucosamine 1-phosphate
Step 1 of 1: UDP-N-acetylglucosamine diphosphorylase (EC 2.7.7.23); glucosamine-1-phosphate N-acetyltransferase (EC 2.3.1.157). Genes: glmU (AK33_06895, A0A011P5U4)
  N-acetyl-alpha-D-glucosamine 1-phosphate + UTP + H(+) = UDP-N-acetyl-alpha-D-glucosamine + diphosphate [RHEA:13509]
  alpha-D-glucosamine 1-phosphate + acetyl-CoA = N-acetyl-alpha-D-glucosamine 1-phosphate + CoA + H(+) [RHEA:13725]

Pathway: UDP-N-acetyl-alpha-D-glucosamine biosynthesis (nucleotide-sugar biosynthesis) in Mannheimia granulomatis.
